# Protein modification > phosphorylation > TKL protein kinase superfamily > RLCK-IX receptor-like protein kinase families

Organism: Gossypium hirsutum
Source: MapMan bin assignment (PLAZA 5.0)

Protein modification > phosphorylation > TKL protein kinase superfamily > RLCK-IX receptor-like protein kinase families > receptor-like protein kinase (RLCK-IXa) (6):
Gohir.A10G162100 Gohir.A11G064200 Gohir.D05G102600 Gohir.D09G241000 Gohir.D10G168500 Gohir.D11G068500

Protein modification > phosphorylation > TKL protein kinase superfamily > RLCK-IX receptor-like protein kinase families > receptor-like protein kinase (RLCK-IXb) (32):
Gohir.A05G001000, Gohir.A05G040500, Gohir.A05G115500, Gohir.A05G345836, Gohir.A05G406800, Gohir.A06G073800, Gohir.A06G085700, Gohir.A07G042900, Gohir.A07G142200, Gohir.A07G142300, Gohir.A07G233200, Gohir.A08G253300, Gohir.A10G001300, Gohir.A11G089000, Gohir.A12G256100, Gohir.A13G207100, Gohir.A13G227600, Gohir.D04G008800, Gohir.D04G085300, Gohir.D05G001300, Gohir.D05G042000, Gohir.D05G115900, Gohir.D06G072700, Gohir.D06G085000, Gohir.D07G047200,
Gohir.D07G148100, Gohir.D07G148200, Gohir.D08G275000, Gohir.D10G001500, Gohir.D11G093300, Gohir.D13G211700, Gohir.D13G233200

Identifier: 18.4.1.39
Parent bin: Protein modification > phosphorylation > TKL protein kinase superfamily
Child terms with annotated genes: Protein modification > phosphorylation > TKL protein kinase superfamily > RLCK-IX receptor-like protein kinase families > receptor-like protein kinase (RLCK-IXa) (6); Protein modification > phosphorylation > TKL protein kinase superfamily > RLCK-IX receptor-like protein kinase families > receptor-like protein kinase (RLCK-IXb) (32)
